L-valine biosynthesis in Qiania dongpingensis

Class: Amino-acid biosynthesis. Proteins placed by automatic annotation (unreviewed entries).

Sub-pathway: L-valine from pyruvate
Step 1 of 4: acetolactate synthase (EC 2.2.1.6). Genes: ilvN (H9Q78_03955, A0A7G9G672), ilvB (H9Q78_07310, A0A7G9G874)
  2 pyruvate + H(+) = (2S)-2-acetolactate + CO2 [RHEA:25249]
Step 2 of 4: ketol-acid reductoisomerase (NADP(+)) (EC 1.1.1.86); ketol-acid reductoisomerase [NAD(P)(+)] (EC 1.1.1.383). Genes: ilvC (H9Q78_03950, A0A7G9G671)
  (2R)-2,3-dihydroxy-3-methylbutanoate + NADP(+) = (2S)-2-acetolactate + NADPH + H(+) [RHEA:22068]
  (2R,3R)-2,3-dihydroxy-3-methylpentanoate + NADP(+) = (S)-2-ethyl-2-hydroxy-3-oxobutanoate + NADPH + H(+) [RHEA:13493]
Step 3 of 4: dihydroxy-acid dehydratase (EC 4.2.1.9). Genes: ilvD (H9Q78_07315, A0A7G9G875)
  (2R,3R)-2,3-dihydroxy-3-methylpentanoate = (S)-3-methyl-2-oxopentanoate + H2O [RHEA:27694]
  (2R)-2,3-dihydroxy-3-methylbutanoate = 3-methyl-2-oxobutanoate + H2O [RHEA:24809]
Step 4 of 4: branched-chain-amino-acid transaminase (EC 2.6.1.42). Genes: H9Q78_03975 (A0A7G9G676)
  L-isoleucine + 2-oxoglutarate = (S)-3-methyl-2-oxopentanoate + L-glutamate [RHEA:24801]
  L-leucine + 2-oxoglutarate = 4-methyl-2-oxopentanoate + L-glutamate [RHEA:18321]
  L-valine + 2-oxoglutarate = 3-methyl-2-oxobutanoate + L-glutamate [RHEA:24813]
